Organism: Flavobacterium psychrolimnae. Proteins placed by automatic annotation (unreviewed entries).

Sub-pathway: L-valine from pyruvate
Step 1 of 4: acetolactate synthase (EC 2.2.1.6). Genes: ilvN (DR980_03190, A0A366B5G4), ilvB (DR980_03185, A0A366B5K0)
  2 pyruvate + H(+) = (2S)-2-acetolactate + CO2 [RHEA:25249]
Step 2 of 4: ketol-acid reductoisomerase (NADP(+)) (EC 1.1.1.86); ketol-acid reductoisomerase [NAD(P)(+)] (EC 1.1.1.383). Genes: ilvC (DR980_03195, A0A366B2V5)
  (2R)-2,3-dihydroxy-3-methylbutanoate + NADP(+) = (2S)-2-acetolactate + NADPH + H(+) [RHEA:22068]
  (2R,3R)-2,3-dihydroxy-3-methylpentanoate + NADP(+) = (S)-2-ethyl-2-hydroxy-3-oxobutanoate + NADPH + H(+) [RHEA:13493]
Step 3 of 4: dihydroxy-acid dehydratase (EC 4.2.1.9). Genes: ilvD (DR980_03180, A0A366B348)
  (2R,3R)-2,3-dihydroxy-3-methylpentanoate = (S)-3-methyl-2-oxopentanoate + H2O [RHEA:27694]
  (2R)-2,3-dihydroxy-3-methylbutanoate = 3-methyl-2-oxobutanoate + H2O [RHEA:24809]

Pathway: L-valine biosynthesis (amino-acid biosynthesis) in Flavobacterium psychrolimnae.
